Organism: Leptospira kanakyensis. Proteins placed by automatic annotation (unreviewed entries).

Sub-pathway: D-glycero-alpha-D-manno-heptose 7-phosphate and D-glycero-beta-D-manno-heptose 7-phosphate from sedoheptulose 7-phosphate
Step 1 of 1: D-sedoheptulose-7-phosphate isomerase (EC 5.3.1.28). Genes: gmhA (EHQ18_05360, A0A6N4QLP8)
  2 D-sedoheptulose 7-phosphate = D-glycero-alpha-D-manno-heptose 7-phosphate + D-glycero-beta-D-manno-heptose 7-phosphate [RHEA:27489]

Pathway: D-glycero-D-manno-heptose 7-phosphate biosynthesis (carbohydrate biosynthesis) in Leptospira kanakyensis.
